3-deoxy-D-manno-octulosonate biosynthesis in Leptospira noumeaensis

Class: Carbohydrate biosynthesis. Proteins placed by automatic annotation (unreviewed entries).

Sub-pathway: 3-deoxy-D-manno-octulosonate from D-ribulose 5-phosphate
Step 2 of 3: 3-deoxy-8-phosphooctulonate synthase (EC 2.5.1.55). Genes: kdsA (EHQ24_03805, A0A4R9IEL6)
  D-arabinose 5-phosphate + phosphoenolpyruvate + H2O = 3-deoxy-alpha-D-manno-2-octulosonate-8-phosphate + phosphate [RHEA:14053]
